Organism: Macrococcoides canis. Proteins placed by automatic annotation (unreviewed entries).

Member: ribonucleoside-diphosphate reductase (EC 1.17.4.1). Genes: nrdF (MCCS_06890, A0A1W7A9P7), nrdE (MCCS_06880, A0A1W7A9T5)
  a 2'-deoxyribonucleoside 5'-diphosphate + [thioredoxin]-disulfide + H2O = a ribonucleoside 5'-diphosphate + [thioredoxin]-dithiol [RHEA:23252]

Pathway: DNA replication (genetic information processing) in Macrococcoides canis.
